Organism: Artemisia annua. Proteins placed by automatic annotation (unreviewed entries).

Sub-pathway: 3,4',5-trihydroxystilbene from trans-4-coumarate
Step 1 of 2: 4-coumarate--CoA ligase (EC 6.2.1.12). Genes: CTI12_AA590180 (A0A2U1KL41), CTI12_AA379560 (A0A2U1MHC6)
  (E)-4-coumarate + ATP + CoA = (E)-4-coumaroyl-CoA + AMP + diphosphate [RHEA:19641]
Step 1 of 2: 4-coumarate--CoA ligase (EC 6.2.1.12). Genes: CTI12_AA192430 (A0A2U1P533), CTI12_AA010430 (A0A2U1QMR9)
  (E)-4-coumarate + ATP + CoA = (E)-4-coumaroyl-CoA + AMP + diphosphate [RHEA:19641]
  (E)-4-coumarate + ATP + H(+) = (E)-4-coumaroyl-AMP + diphosphate [RHEA:72419]
  (E)-4-coumaroyl-AMP + CoA = (E)-4-coumaroyl-CoA + AMP + H(+) [RHEA:72423]

Not placed at a step:
Member: long-chain-fatty-acid--CoA ligase (EC 6.2.1.3). Genes: CTI12_AA576970 (A0A2U1KQX2), CTI12_AA406610 (A0A2U1M4X7), CTI12_AA374980 (A0A2U1MIY9), CTI12_AA143050 (A0A2U1MVC5), CTI12_AA139200 (A0A2U1PLH2), CTI12_AA099960 (A0A2U1PVS5), CTI12_AA070580 (A0A2U1Q630), CTI12_AA050580 (A0A2U1QBS6)
  a long-chain fatty acid + ATP + CoA = a long-chain fatty acyl-CoA + AMP + diphosphate [RHEA:15421]
Member: acetate--CoA ligase (EC 6.2.1.1). Genes: CTI12_AA491090 (A0A2U1LHI2), CTI12_AA000140 (A0A2U1QJK2)
  acetate + ATP + CoA = acetyl-CoA + AMP + diphosphate [RHEA:23176]
Other members. Genes: CTI12_AA622090 (A0A2U1KAE0), CTI12_AA615910 (A0A2U1KDG8), CTI12_AA613940 (A0A2U1KDL0), CTI12_AA609580 (A0A2U1KF72), CTI12_AA608790 (A0A2U1KFF8), CTI12_AA590650 (A0A2U1KGG9), CTI12_AA603800 (A0A2U1KGY8), CTI12_AA601040 (A0A2U1KHR4), CTI12_AA578510 (A0A2U1KPF5), CTI12_AA550530 (A0A2U1KYJ4), CTI12_AA548400 (A0A2U1KZ40), CTI12_AA548850 (A0A2U1KZ63), CTI12_AA546250 (A0A2U1KZU8), CTI12_AA532910 (A0A2U1L3Z9), CTI12_AA515580 (A0A2U1L9H6), CTI12_AA358880 (A0A2U1L9N5), CTI12_AA503770 (A0A2U1LD52), CTI12_AA489170 (A0A2U1LID7), CTI12_AA468120 (A0A2U1LPP2), CTI12_AA451570 (A0A2U1LUR2), CTI12_AA419030 (A0A2U1LX26), CTI12_AA414580 (A0A2U1M5C2), CTI12_AA388050 (A0A2U1MBW6), CTI12_AA369920 (A0A2U1MKL3), CTI12_AA362900 (A0A2U1MMP9), CTI12_AA357640 (A0A2U1MP23), CTI12_AA356740 (A0A2U1MP99), CTI12_AA354340 (A0A2U1MQP5), CTI12_AA339510 (A0A2U1MUX2), CTI12_AA336770 (A0A2U1MVK4), CTI12_AA334070 (A0A2U1MWI9), CTI12_AA326820 (A0A2U1MZ28), CTI12_AA325700 (A0A2U1MZH0), CTI12_AA294640 (A0A2U1N843), CTI12_AA283880 (A0A2U1NA57), CTI12_AA283870 (A0A2U1NA80), CTI12_AA126400 (A0A2U1NBL7), CTI12_AA247710 (A0A2U1NN60), CTI12_AA231640 (A0A2U1NSS8), CTI12_AA230280 (A0A2U1NU09), CTI12_AA206240 (A0A2U1P129), CTI12_AA186220 (A0A2U1P6U3), CTI12_AA164730 (A0A2U1PDE6), CTI12_AA164690 (A0A2U1PDI2), CTI12_AA161180 (A0A2U1PER7), CTI12_AA138270 (A0A2U1PLV7), CTI12_AA122120 (A0A2U1PR62), CTI12_AA078650 (A0A2U1PSA9), CTI12_AA099950 (A0A2U1PVN4), CTI12_AA102590 (A0A2U1PWU6), CTI12_AA020300 (A0A2U1QK19), CTI12_AA014730 (A0A2U1QLA9), CTI12_AA012490 (A0A2U1QMB1), CTI12_AA007460 (A0A2U1QN95), CTI12_AA007390 (A0A2U1QNA3), CTI12_AA004600 (A0A2U1QNQ6)

Pathway: 3,4',5-trihydroxystilbene biosynthesis (phytoalexin biosynthesis) in Artemisia annua.
